A KEGG organism pathway
Organism: Sinocyclocheilus anshuiensis (Eukaryotes > Animals > Fishes > Cypriniformes)
Genes are placed on KEGG's reference pathway by orthology. The organism may not use every step.

Reaction sequence 1 (genes listed for only part of it)
1) 5-Phospho-alpha-D-ribose 1-diphosphate + L-Glutamine => 5-Phosphoribosylamine. 5-Phosphoribosylamine + Diphosphate + L-Glutamate <=> L-Glutamine + 5-Phospho-alpha-D-ribose 1-diphosphate + H2O (R01072, EC 2.4.2.14). Catalysed by amidophosphoribosyltransferase: 107665312, 107683925.
2) 5-Phosphoribosylamine => 5'-Phosphoribosylglycinamide. ATP + 5-Phosphoribosylamine + Glycine <=> ADP + Orthophosphate + 5'-Phosphoribosylglycinamide (R04144, EC 6.3.4.13). Catalysed by phosphoribosylamine--glycine ligase / phosphoribosylglycinamide formyltransferase / phosphoribosylformylglycinamidine cyclo-ligase: gart (107689944).
3) 5'-Phosphoribosylglycinamide => 5'-Phosphoribosyl-N-formylglycinamide. 10-Formyltetrahydrofolate + 5'-Phosphoribosylglycinamide <=> Tetrahydrofolate + 5'-Phosphoribosyl-N-formylglycinamide (R04325, EC 2.1.2.2). Catalysed by phosphoribosylamine--glycine ligase / phosphoribosylglycinamide formyltransferase / phosphoribosylformylglycinamidine cyclo-ligase: gart.
4) 5'-Phosphoribosyl-N-formylglycinamide => 2-(Formamido)-N1-(5'-phosphoribosyl)acetamidine. ATP + 5'-Phosphoribosyl-N-formylglycinamide + L-Glutamine + H2O <=> ADP + Orthophosphate + 2-(Formamido)-N1-(5'-phosphoribosyl)acetamidine + L-Glutamate (R04463, EC 6.3.5.3). Catalysed by phosphoribosylformylglycinamidine synthase: 107665308.
5) 2-(Formamido)-N1-(5'-phosphoribosyl)acetamidine => Aminoimidazole ribotide. ATP + 2-(Formamido)-N1-(5'-phosphoribosyl)acetamidine <=> ADP + Orthophosphate + Aminoimidazole ribotide (R04208, EC 6.3.3.1). Catalysed by phosphoribosylamine--glycine ligase / phosphoribosylglycinamide formyltransferase / phosphoribosylformylglycinamidine cyclo-ligase: gart.
6) Aminoimidazole ribotide => 5-Carboxyamino-1-(5-phospho-D-ribosyl)imidazole. Reaction R07404. No gene is listed for this step.
7) 5-Carboxyamino-1-(5-phospho-D-ribosyl)imidazole <=> 1-(5-Phospho-D-ribosyl)-5-amino-4-imidazolecarboxylate. Reaction R07405. No gene is listed for this step.
  Alternative to steps 6-7: Aminoimidazole ribotide <=> 1-(5-Phospho-D-ribosyl)-5-amino-4-imidazolecarboxylate. 1-(5-Phospho-D-ribosyl)-5-amino-4-imidazolecarboxylate <=> Aminoimidazole ribotide + CO2 (R04209, EC 4.1.1.21). Catalysed by phosphoribosylaminoimidazole carboxylase / phosphoribosylaminoimidazole-succinocarboxamide synthase: 107665310, 107683924.
8) 1-(5-Phospho-D-ribosyl)-5-amino-4-imidazolecarboxylate <=> 1-(5'-Phosphoribosyl)-5-amino-4-(N-succinocarboxamide)-imidazole. ATP + 1-(5-Phospho-D-ribosyl)-5-amino-4-imidazolecarboxylate + L-Aspartate <=> ADP + Orthophosphate + 1-(5'-Phosphoribosyl)-5-amino-4-(N-succinocarboxamide)-imidazole (R04591, EC 6.3.2.6). Catalysed by phosphoribosylaminoimidazole carboxylase / phosphoribosylaminoimidazole-succinocarboxamide synthase: 107665310, 107683924.
9) 1-(5'-Phosphoribosyl)-5-amino-4-(N-succinocarboxamide)-imidazole <=> 1-(5'-Phosphoribosyl)-5-amino-4-imidazolecarboxamide. 1-(5'-Phosphoribosyl)-5-amino-4-(N-succinocarboxamide)-imidazole <=> Fumarate + 1-(5'-Phosphoribosyl)-5-amino-4-imidazolecarboxamide (R04559, EC 4.3.2.2). Catalysed by adenylosuccinate lyase: adsl (107656790), 107662374.
10) 1-(5'-Phosphoribosyl)-5-amino-4-imidazolecarboxamide => 1-(5'-Phosphoribosyl)-5-formamido-4-imidazolecarboxamide. 10-Formyltetrahydrofolate + 1-(5'-Phosphoribosyl)-5-amino-4-imidazolecarboxamide <=> Tetrahydrofolate + 1-(5'-Phosphoribosyl)-5-formamido-4-imidazolecarboxamide (R04560, EC 2.1.2.3). Catalysed by phosphoribosylaminoimidazolecarboxamide formyltransferase / IMP cyclohydrolase: 107674004, 107676052.
11) 1-(5'-Phosphoribosyl)-5-formamido-4-imidazolecarboxamide <=> IMP. IMP + H2O <=> 1-(5'-Phosphoribosyl)-5-formamido-4-imidazolecarboxamide (R01127, EC 3.5.4.10). Catalysed by phosphoribosylaminoimidazolecarboxamide formyltransferase / IMP cyclohydrolase: 107674004, 107676052.

Reaction sequence 2
1) AMP => IMP. AMP + H2O <=> IMP + Ammonia (R00181, EC 3.5.4.6). Catalysed by AMP deaminase: 107662820, 107664993, 107668035, ampd3a (107670786), 107672288, 107679126, ampd3b (107686249), 107698278.
2) IMP => Inosine. IMP + H2O <=> Inosine + Orthophosphate (R01126, EC 3.1.3.5). Catalysed by 5'-nucleotidase: 107653825, nt5m (107653978), 107656928, nt5c1ab (107664487), 107668815, 107673949, 107675257, 107675450, 107685775, 107686470, 107687927, 107695992, 107699105, 107702103, 107704322; 5'-nucleotidase: nt5e (107660511), 107680304.
3) From the substrate of step 1: AMP => Adenosine. AMP + H2O <=> Adenosine + Orthophosphate (R00183, EC 3.1.3.5). Catalysed by 5'-nucleotidase: 107653825, nt5m, 107656928, nt5c1ab, 107668815, 107673949, 107675257, 107675450, 107685775, 107686470, 107687927, 107695992, 107699105, 107702103, 107704322; 5'-nucleotidase: nt5e, 107680304.
4) Adenosine => Inosine. Adenosine + H2O <=> Inosine + Ammonia (R01560, EC 3.5.4.4). Catalysed by adenosine deaminase: 107673052, ada (107695842); purine-nucleoside/S-methyl-5'-thioadenosine phosphorylase / adenosine deaminase: 107688676; adenosine deaminase CECR1: 107656410, ada2b (107658918), ada2a (107686674), 107700932.
5) Inosine <=> Hypoxanthine. Inosine + Orthophosphate <=> Hypoxanthine + alpha-D-Ribose 1-phosphate (R01863, EC 2.4.2.1). Catalysed by purine-nucleoside phosphorylase: 107655042, 107672190, pnp5b (107684565), 107685744, pnp5a (107692836), 107694926, 107700705, 107703870, 107704990; purine-nucleoside/S-methyl-5'-thioadenosine phosphorylase / adenosine deaminase: 107688676.
6) Hypoxanthine => Xanthine. Hypoxanthine + NAD+ + H2O <=> Xanthine + NADH + H+ (R01768, EC 1.17.1.4). Catalysed by xanthine dehydrogenase/oxidase: 107674096, xdh (107697780). Alternatively: Hypoxanthine + Oxygen + H2O <=> Xanthine + Hydrogen peroxide (R01769, EC 1.17.3.2). Catalysed by xanthine dehydrogenase/oxidase: 107674096, xdh.
7) Xanthine => Urate. Xanthine + NAD+ + H2O <=> Urate + NADH + H+ (R02103, EC 1.17.1.4). Catalysed by xanthine dehydrogenase/oxidase: 107674096, xdh. Alternatively: Xanthine + H2O + Oxygen <=> Urate + Hydrogen peroxide (R02107, EC 1.17.3.2). Catalysed by xanthine dehydrogenase/oxidase: 107674096, xdh.

Reaction sequence 3
1) Xanthine => Urate. Reaction R02103 (107674096, xdh), as in step 7 of reaction sequence 2. Alternatively: Reaction R02107 (107674096, xdh), as in step 7 of reaction sequence 2.
2) Urate => 5-Hydroxyisourate. Urate + Oxygen + H2O <=> 5-Hydroxyisourate + Hydrogen peroxide (R02106, EC 1.7.3.3). Catalysed by urate oxidase: 107658581, uox (107669002).
3) 5-Hydroxyisourate => 5-Hydroxy-2-oxo-4-ureido-2,5-dihydro-1H-imidazole-5-carboxylate. 5-Hydroxyisourate + H2O <=> 5-Hydroxy-2-oxo-4-ureido-2,5-dihydro-1H-imidazole-5-carboxylate (R06601, EC 3.5.2.17). Catalysed by 5-hydroxyisourate hydrolase: uraha (107670260), 107688889.
4) 5-Hydroxy-2-oxo-4-ureido-2,5-dihydro-1H-imidazole-5-carboxylate => (S)-Allantoin. 5-Hydroxy-2-oxo-4-ureido-2,5-dihydro-1H-imidazole-5-carboxylate <=> (S)-Allantoin + CO2 (R06604, EC 4.1.1.97). Catalysed by 2-oxo-4-hydroxy-4-carboxy-5-ureidoimidazoline decarboxylase: urad (107654192), 107701650.
5) (S)-Allantoin <=> Allantoate. (S)-Allantoin + H2O <=> Allantoate (R02425, EC 3.5.2.5). Catalysed by allantoinase: 107696750.
6) Allantoate <=> Urea. Allantoate + H2O <=> (S)-Ureidoglycolate + Urea (R02422, EC 3.5.3.4). Catalysed by allantoicase: 107668220, 107693231.

Reaction sequence 4
1) IMP => N6-(1,2-Dicarboxyethyl)-AMP. GTP + IMP + L-Aspartate <=> GDP + Orthophosphate + N6-(1,2-Dicarboxyethyl)-AMP (R01135, EC 6.3.4.4). Catalysed by adenylosuccinate synthase: adss2 (107666526), 107669388, adss1 (107678758), 107698758, 107700025, 107703625.
2) N6-(1,2-Dicarboxyethyl)-AMP => AMP. N6-(1,2-Dicarboxyethyl)-AMP <=> Fumarate + AMP (R01083, EC 4.3.2.2). Catalysed by adenylosuccinate lyase: adsl, 107662374.
3) AMP <=> ADP. ATP + AMP <=> 2 ADP (R00127, EC 2.7.4.3). Catalysed by adenylate kinase: 107653866, 107659053, ak5l (107665022), 107668591, 107670285, 107672580, 107674927, ak7a (107678671), ak8 (107681224), 107681791, 107692375, 107703241, 107704768; adenylate kinase: ak6 (107672794), 107673357; adenylate/nucleoside-diphosphate kinase: ak9 (107698396). Alternatively: Nucleoside triphosphate + AMP <=> NDP + ADP (R00333, EC 2.7.4.10). Catalysed by nucleoside-triphosphate--adenylate kinase: 107658667, 107685112.
4) ADP <=> ATP. ATP + NDP <=> ADP + Nucleoside triphosphate (R00331, EC 2.7.4.6). Catalysed by nucleoside-diphosphate kinase: nme7 (107659027), 107660852, 107661191, nme4 (107661657), 107689099, 107692347, 107694445, 107695718, 107697297, nme6 (107701498), 107703638; adenylate/nucleoside-diphosphate kinase: ak9.

Reaction sequence 5
1) IMP => Xanthosine 5'-phosphate. IMP + NAD+ + H2O <=> Xanthosine 5'-phosphate + NADH + H+ (R01130, EC 1.1.1.205). Catalysed by IMP dehydrogenase: 107664878, impdh1a (107665545), impdh2 (107669669), 107671158, 107679445, 107695905.
2) Xanthosine 5'-phosphate => GMP. ATP + Xanthosine 5'-phosphate + Ammonia <=> AMP + Diphosphate + GMP (R01230, EC 6.3.5.2). Catalysed by GMP synthase (glutamine-hydrolysing): gmps (107671073), 107675609. Alternatively: ATP + Xanthosine 5'-phosphate + L-Glutamine + H2O <=> AMP + Diphosphate + GMP + L-Glutamate (R01231, EC 6.3.5.2). Catalysed by GMP synthase (glutamine-hydrolysing): gmps, 107675609.
3) GMP <=> GDP. ATP + GMP <=> ADP + GDP (R00332, EC 2.7.4.8). Catalysed by guanylate kinase: 107657930, guk1a (107661890), 107671651.
4) GDP <=> GTP. ATP + GDP <=> ADP + GTP (R00330, EC 2.7.4.6). Catalysed by nucleoside-diphosphate kinase: nme7, 107660852, 107661191, nme4, 107689099, 107692347, 107694445, 107695718, 107697297, nme6, 107703638; adenylate/nucleoside-diphosphate kinase: ak9.

Reaction sequence 6
1) GMP => Guanosine. GMP + H2O <=> Guanosine + Orthophosphate (R01227, EC 3.1.3.5). Catalysed by 5'-nucleotidase: 107653825, nt5m, 107656928, nt5c1ab, 107668815, 107673949, 107675257, 107675450, 107685775, 107686470, 107687927, 107695992, 107699105, 107702103, 107704322; 5'-nucleotidase: nt5e, 107680304.
2) Guanosine <=> Guanine. Guanosine + Orthophosphate <=> Guanine + alpha-D-Ribose 1-phosphate (R02147, EC 2.4.2.1). Catalysed by purine-nucleoside phosphorylase: 107655042, 107672190, pnp5b, 107685744, pnp5a, 107694926, 107700705, 107703870, 107704990; purine-nucleoside/S-methyl-5'-thioadenosine phosphorylase / adenosine deaminase: 107688676.
3) Guanine => Xanthine. Guanine + H2O <=> Xanthine + Ammonia (R01676, EC 3.5.4.3). Catalysed by guanine deaminase: 107672768, 107673426.
4) Xanthine => Urate. Reaction R02103 (107674096, xdh), as in step 7 of reaction sequence 2. Alternatively: Reaction R02107 (107674096, xdh), as in step 7 of reaction sequence 2.

Reaction sequence 7
1) ADP => dADP. dADP + Thioredoxin disulfide + H2O <=> Thioredoxin + ADP (R02017, EC 1.17.4.1). Catalysed by ribonucleoside-diphosphate reductase subunit M1: 107673837, rrm1 (107684690); ribonucleoside-diphosphate reductase subunit M2: 107668265, rrm2 (107693794), rrm2b (107702093).
2) dADP <=> dATP. ATP + dADP <=> ADP + dATP (R01137, EC 2.7.4.6). Catalysed by nucleoside-diphosphate kinase: nme7, 107660852, 107661191, nme4, 107689099, 107692347, 107694445, 107695718, 107697297, nme6, 107703638; adenylate/nucleoside-diphosphate kinase: ak9.
3) New starting compound: GDP => dGDP. dGDP + Thioredoxin disulfide + H2O <=> GDP + Thioredoxin (R02019, EC 1.17.4.1). Catalysed by ribonucleoside-diphosphate reductase subunit M1: 107673837, rrm1; ribonucleoside-diphosphate reductase subunit M2: 107668265, rrm2, rrm2b.
4) dGDP <=> dGTP. ATP + dGDP <=> ADP + dGTP (R01857, EC 2.7.4.6). Catalysed by nucleoside-diphosphate kinase: nme7, 107660852, 107661191, nme4, 107689099, 107692347, 107694445, 107695718, 107697297, nme6, 107703638; adenylate/nucleoside-diphosphate kinase: ak9.
5) New starting compound: CDP => dCDP. dCDP + Thioredoxin disulfide + H2O <=> Thioredoxin + CDP (R02024, EC 1.17.4.1). Catalysed by ribonucleoside-diphosphate reductase subunit M1: 107673837, rrm1; ribonucleoside-diphosphate reductase subunit M2: 107668265, rrm2, rrm2b.
6) dCDP => dCTP. ATP + dCDP <=> ADP + dCTP (R02326, EC 2.7.4.6). Catalysed by nucleoside-diphosphate kinase: nme7, 107660852, 107661191, nme4, 107689099, 107692347, 107694445, 107695718, 107697297, nme6, 107703638; adenylate/nucleoside-diphosphate kinase: ak9.
7) New starting compound: UDP => dUDP. dUDP + Thioredoxin disulfide + H2O <=> Thioredoxin + UDP (R02018, EC 1.17.4.1). Catalysed by ribonucleoside-diphosphate reductase subunit M1: 107673837, rrm1; ribonucleoside-diphosphate reductase subunit M2: 107668265, rrm2, rrm2b.
8) dUDP => dUTP. ATP + dUDP <=> ADP + dUTP (R02331, EC 2.7.4.6). Catalysed by nucleoside-diphosphate kinase: nme7, 107660852, 107661191, nme4, 107689099, 107692347, 107694445, 107695718, 107697297, nme6, 107703638; adenylate/nucleoside-diphosphate kinase: ak9.

Further reactions
  D-Ribose 5-phosphate => 5-Phospho-alpha-D-ribose 1-diphosphate. ATP + D-Ribose 5-phosphate <=> AMP + 5-Phospho-alpha-D-ribose 1-diphosphate (R01049, EC 2.7.6.1). Catalysed by ribose-phosphate pyrophosphokinase: 107672505, 107674876, 107680398, 107684920.
  1-(5'-Phosphoribosyl)-5-amino-4-imidazolecarboxamide <=> 5-Amino-4-imidazolecarboxyamide. 1-(5'-Phosphoribosyl)-5-amino-4-imidazolecarboxamide + Diphosphate <=> 5-Amino-4-imidazolecarboxyamide + 5-Phospho-alpha-D-ribose 1-diphosphate (R04378, EC 2.4.2.7). Catalysed by adenine phosphoribosyltransferase: aprt (107663045).
  Hypoxanthine => IMP. IMP + Diphosphate <=> Hypoxanthine + 5-Phospho-alpha-D-ribose 1-diphosphate (R01132, EC 2.4.2.8). Catalysed by hypoxanthine phosphoribosyltransferase: hprt1 (107658028), 107661384, 107688789, hprt1l (107701578).
  Adenine <=> Deoxyadenosine. Deoxyadenosine + Orthophosphate <=> Adenine + 2-Deoxy-D-ribose 1-phosphate (R02557, EC 2.4.2.1). Catalysed by purine-nucleoside phosphorylase: 107655042, 107672190, pnp5b, 107685744, pnp5a, 107694926, 107700705, 107703870, 107704990.
  Deoxyadenosine => dAMP. ATP + Deoxyadenosine <=> ADP + dAMP (R02089, EC 2.7.1.76). Catalysed by deoxycitidine/deoxyadenosine/deoxyguanosine kinase: 107661628, 107669325, dck (107675719), 107700028.
  dAMP <=> dADP. ATP + dAMP <=> ADP + dADP (R01547, EC 2.7.4.3). Catalysed by adenylate kinase: 107653866, 107659053, ak5l, 107668591, 107670285, 107672580, 107674927, ak7a, ak8, 107681791, 107692375, 107703241, 107704768; adenylate kinase: ak6, 107673357; adenylate/nucleoside-diphosphate kinase: ak9.
  dAMP <=> Deoxyadenosine. dAMP + H2O <=> Deoxyadenosine + Orthophosphate (R02088, EC 3.1.3.5, 3.1.3.89). Catalysed by 5'-nucleotidase: 107653825, nt5m, 107656928, nt5c1ab, 107668815, 107673949, 107675257, 107675450, 107685775, 107686470, 107687927, 107695992, 107699105, 107702103, 107704322; 5'-deoxynucleotidase: 107675094, 107676251; 5'-nucleotidase: nt5e, 107680304.
  Deoxyadenosine => Deoxyinosine. Deoxyadenosine + H2O <=> Deoxyinosine + Ammonia (R02556, EC 3.5.4.4). Catalysed by adenosine deaminase: 107673052, ada; adenosine deaminase CECR1: 107656410, ada2b, ada2a, 107700932.
  Deoxyinosine <=> Hypoxanthine. Deoxyinosine + Orthophosphate <=> Hypoxanthine + 2-Deoxy-D-ribose 1-phosphate (R02748, EC 2.4.2.1). Catalysed by purine-nucleoside phosphorylase: 107655042, 107672190, pnp5b, 107685744, pnp5a, 107694926, 107700705, 107703870, 107704990.
  Adenine => 8-Hydroxyadenine. Adenine + NAD+ + H2O <=> 8-Hydroxyadenine + NADH + H+ (R12987, EC 1.17.1.4). Catalysed by xanthine dehydrogenase/oxidase: 107674096, xdh.
  8-Hydroxyadenine => 2,8-Dihydroxyadenine. 8-Hydroxyadenine + NAD+ + H2O <=> 2,8-Dihydroxyadenine + NADH + H+ (R12988, EC 1.17.1.4). Catalysed by xanthine dehydrogenase/oxidase: 107674096, xdh.
  8-Hydroxyadenine => 2,8-Dihydroxyadenine. 8-Hydroxyadenine + H2O + Oxygen <=> 2,8-Dihydroxyadenine + Hydrogen peroxide (R12990, EC 1.17.3.2). Catalysed by xanthine dehydrogenase/oxidase: 107674096, xdh.
  Adenine => 8-Hydroxyadenine. Adenine + H2O + Oxygen <=> 8-Hydroxyadenine + Hydrogen peroxide (R12989, EC 1.17.3.2). Catalysed by xanthine dehydrogenase/oxidase: 107674096, xdh.
  AMP <=> Adenine. AMP + Diphosphate <=> Adenine + 5-Phospho-alpha-D-ribose 1-diphosphate (R00190, EC 2.4.2.7). Catalysed by adenine phosphoribosyltransferase: aprt.
  Adenosine <=> AMP. ATP + Adenosine <=> ADP + AMP (R00185, EC 2.7.1.20). Catalysed by adenosine kinase: 107655429, adkb (107659684), adka (107666490), 107676413.
  Adenosine <=> Adenine. Adenosine + Orthophosphate <=> Adenine + alpha-D-Ribose 1-phosphate (R01561, EC 2.4.2.1). Catalysed by purine-nucleoside phosphorylase: 107655042, 107672190, pnp5b, 107685744, pnp5a, 107694926, 107700705, 107703870, 107704990; purine-nucleoside/S-methyl-5'-thioadenosine phosphorylase / adenosine deaminase: 107688676.
  Xanthine => Xanthosine 5'-phosphate. Xanthosine 5'-phosphate + Diphosphate <=> Xanthine + 5-Phospho-alpha-D-ribose 1-diphosphate (R02142, EC 2.4.2.8). Catalysed by hypoxanthine phosphoribosyltransferase: hprt1, 107661384, 107688789, hprt1l.
  Xanthosine 5'-phosphate => Xanthosine. Xanthosine 5'-phosphate + H2O <=> Xanthosine + Orthophosphate (R02719, EC 3.1.3.5). Catalysed by 5'-nucleotidase: 107653825, nt5m, 107656928, nt5c1ab, 107668815, 107673949, 107675257, 107675450, 107685775, 107686470, 107687927, 107695992, 107699105, 107702103, 107704322; 5'-nucleotidase: nt5e, 107680304.
  Xanthosine <=> Xanthine. Xanthosine + Orthophosphate <=> Xanthine + alpha-D-Ribose 1-phosphate (R02297, EC 2.4.2.1). Catalysed by purine-nucleoside phosphorylase: 107655042, 107672190, pnp5b, 107685744, pnp5a, 107694926, 107700705, 107703870, 107704990.
  ADP => AMP. ADP + H2O <=> AMP + Orthophosphate (R00122, EC 3.6.1.5). Catalysed by apyrase: 107657573, 107667330, 107673470, entpd1 (107684037), 107702455, 107704086.
  P1,P4-Bis(5'-adenosyl)tetraphosphate => ATP. P1,P4-Bis(5'-adenosyl)tetraphosphate + H2O <=> ATP + AMP (R00184, EC 3.6.1.17). Catalysed by bis(5'-nucleosidyl)-tetraphosphatase: nudt2 (107661859), 107665228.
  ATP => ADP. ATP + H2O <=> ADP + Orthophosphate (R00086, EC 3.6.1.15, 3.6.1.5). Catalysed by apyrase: 107657573, 107667330, 107673470, entpd1, 107702455, 107704086; nucleoside-triphosphatase: ntpcr (107676305).
  ATP => AMP. ATP + H2O <=> AMP + Diphosphate (R00087, EC 3.6.1.9). Catalysed by ectonucleotide pyrophosphatase/phosphodiesterase family member 1/3: enpp1 (107659876), 107685780, 107701883.
  ATP => 3',5'-Cyclic AMP. ATP <=> 3',5'-Cyclic AMP + Diphosphate (R00089, EC 4.6.1.1). Catalysed by adenylate cyclase 1: adcy1b (107662517), 107687179, 107697434, 107698950; adenylate cyclase 2: 107664610, 107691497, 107694336; adenylate cyclase 3: adcy3b (107685373), 107688975, 107703925; adenylate cyclase 4: 107693500, 107698135; adenylate cyclase 5: 107660638, 107661140; adenylate cyclase 6: 107668560, 107693540, adcy6b (107695824), 107696932; adenylate cyclase 7: 107657123, 107696709; adenylate cyclase 8: 107659784, 107663336, 107674102, 107697672; adenylate cyclase 9: 107655369, 107659321, 107661757, 107695715.
  3',5'-Cyclic AMP => AMP. 3',5'-Cyclic AMP + H2O <=> AMP (R00191, EC 3.1.4.17, 3.1.4.53). Catalysed by cAMP-specific phosphodiesterase 4: 107653658, pde4d (107657895), 107659050, 107665846, 107671696, 107674699, 107680260, 107680520, pde4bb (107681771), 107688476, 107692372, 107699688, 107703358, 107704165; cGMP-inhibited 3',5'-cyclic phosphodiesterase B: 107688169, 107700615; dual 3',5'-cyclic-AMP and -GMP phosphodiesterase 11: 107657382, 107671328, 107684552, 107685581; calcium/calmodulin-dependent 3',5'-cyclic nucleotide phosphodiesterase: 107656131, 107657778, pde1cb (107663536), 107676083, 107677308, 107699023; cGMP-dependent 3',5'-cyclic phosphodiesterase: 107681906, pde2a (107701548); high affinity cAMP-specific 3',5'-cyclic phosphodiesterase 7: 107656157, 107663678; high affinity cAMP-specific and IBMX-insensitive 3',5'-cyclic phosphodiesterase 8: 107662428, 107665234, 107701941, 107703933; cAMP and cAMP-inhibited cGMP 3',5'-cyclic phosphodiesterase 10: 107660237, pde10a (107702663); cGMP-inhibited 3',5'-cyclic phosphodiesterase A: 107656239, pde3a (107658951).
  GMP => IMP. IMP + Ammonia + NADP+ <=> GMP + NADPH + H+ (R01134, EC 1.7.1.7). Catalysed by GMP reductase: 107696222, 107702110.
  Guanine => GMP. GMP + Diphosphate <=> Guanine + 5-Phospho-alpha-D-ribose 1-diphosphate (R01229, EC 2.4.2.8). Catalysed by hypoxanthine phosphoribosyltransferase: hprt1, 107661384, 107688789, hprt1l.
  GDP => GMP. GDP + H2O <=> GMP + Orthophosphate (R00328, EC 3.6.1.5, 3.6.1.6). Catalysed by apyrase: 107657573, 107667330, 107673470, entpd1, 107702455, 107704086; ectonucleoside triphosphate diphosphohydrolase 5/6: entpd5a (107662622), 107663308, 107664449, 107671134, 107703876, entpd5b (107704388); soluble calcium-activated nucleotidase 1: 107671255, 107700370, cant1b (107702024); ectonucleoside triphosphate diphosphohydrolase 4: 107678413, 107698120.
  dGTP => dGMP. dGTP + H2O <=> dGMP + Diphosphate (R01855, EC 3.6.1.-). Catalysed by XTP/dITP diphosphohydrolase: itpa (107669137), 107687326.
  dGMP <=> Deoxyguanosine. dGMP + H2O <=> Deoxyguanosine + Orthophosphate (R01968, EC 3.1.3.5, 3.1.3.89). Catalysed by 5'-nucleotidase: 107653825, nt5m, 107656928, nt5c1ab, 107668815, 107673949, 107675257, 107675450, 107685775, 107686470, 107687927, 107695992, 107699105, 107702103, 107704322; 5'-deoxynucleotidase: 107675094, 107676251; 5'-nucleotidase: nt5e, 107680304.
  Deoxyguanosine <=> dGMP. ATP + Deoxyguanosine <=> ADP + dGMP (R01967, EC 2.7.1.113). Catalysed by deoxycitidine/deoxyadenosine/deoxyguanosine kinase: 107661628, 107669325, dck, 107700028; deoxyguanosine kinase: dguok (107675955).
  dGMP <=> dGDP. ATP + dGMP <=> ADP + dGDP (R02090, EC 2.7.4.8). Catalysed by guanylate kinase: 107657930, guk1a, 107671651.
  N6-Succino-2-amino-2'-deoxyadenylate => dZMP. N6-Succino-2-amino-2'-deoxyadenylate <=> dZMP + Fumarate (R12851, EC 4.3.2.2). Catalysed by adenylosuccinate lyase: adsl, 107662374.
  dZMP => dZDP. dZMP + ATP <=> dZDP + ADP (R12852, EC 2.7.4.8). Catalysed by guanylate kinase: 107657930, guk1a, 107671651.
  dZDP => dZTP. dZDP + ATP <=> dZTP + ADP (R12853, EC 2.7.4.6). Catalysed by nucleoside-diphosphate kinase: nme7, 107660852, 107661191, nme4, 107689099, 107692347, 107694445, 107695718, 107697297, nme6, 107703638.
  Deoxyguanosine <=> Guanine. Deoxyguanosine + Orthophosphate <=> Guanine + 2-Deoxy-D-ribose 1-phosphate (R01969, EC 2.4.2.1). Catalysed by purine-nucleoside phosphorylase: 107655042, 107672190, pnp5b, 107685744, pnp5a, 107694926, 107700705, 107703870, 107704990.
  GTP => GDP. GTP + H2O <=> GDP + Orthophosphate (R00335, EC 3.6.1.5). Catalysed by apyrase: 107657573, 107667330, 107673470, entpd1, 107702455, 107704086.
  GTP => GMP. GTP + H2O <=> GMP + Diphosphate (R00426, EC 3.6.1.9). Catalysed by ectonucleotide pyrophosphatase/phosphodiesterase family member 1/3: enpp1, 107685780, 107701883.
  Guanosine 3'-diphosphate 5'-triphosphate <=> Guanosine 3',5'-bis(diphosphate). Guanosine 3'-diphosphate 5'-triphosphate + H2O <=> Guanosine 3',5'-bis(diphosphate) + Orthophosphate (R03409, EC 3.6.1.11). Catalysed by exopolyphosphatase: 107681429, 107700697.
  Guanosine 3',5'-bis(diphosphate) <=> GDP. Guanosine 3',5'-bis(diphosphate) + H2O <=> GDP + Diphosphate (R00336, EC 3.1.7.2). Catalysed by guanosine-3',5'-bis(diphosphate) 3'-pyrophosphohydrolase: hddc3 (107695360), 107701261.
  GTP => 3',5'-Cyclic GMP. GTP <=> 3',5'-Cyclic GMP + Diphosphate (R00434, EC 4.6.1.1, 4.6.1.2). Catalysed by guanylate cyclase, other: 107663441, 107678618, 107689897, 107704631; adenylate cyclase 1: adcy1b, 107687179, 107697434, 107698950; adenylate cyclase 2: 107664610, 107691497, 107694336; adenylate cyclase 3: adcy3b, 107688975, 107703925; adenylate cyclase 4: 107693500, 107698135; adenylate cyclase 5: 107660638, 107661140; adenylate cyclase 6: 107668560, 107693540, adcy6b, 107696932; adenylate cyclase 7: 107657123, 107696709; adenylate cyclase 8: 107659784, 107663336, 107674102, 107697672; adenylate cyclase 9: 107655369, 107659321, 107661757, 107695715; guanylate cyclase soluble subunit alpha: 107669873, gucy1a2 (107670073), gucy1a1 (107695445), 107700279; guanylate cyclase soluble subunit beta: gucy1b2 (107691375), gucy1b1 (107695435), 107700265, 107703955; heat-stable enterotoxin receptor: 107663179, 107672912; guanylate cyclase 2D/E: 107661246; guanylate cyclase 2F: 107666202, 107682463, gc2 (107684955); atrial natriuretic peptide receptor 1: 107677481, 107681586, npr1b (107689868), 107694365; atrial natriuretic peptide receptor 2: 107655354, 107664813, 107683705, 107684353, 107702147; guanylate cyclase 2G: 107684125, 107702423.
  3',5'-Cyclic GMP => GMP. 3',5'-Cyclic GMP + H2O <=> GMP (R01234, EC 3.1.4.17, 3.1.4.35). Catalysed by rod cGMP-specific 3',5'-cyclic phosphodiesterase subunit alpha: 107662021; cGMP-inhibited 3',5'-cyclic phosphodiesterase B: 107688169, 107700615; dual 3',5'-cyclic-AMP and -GMP phosphodiesterase 11: 107657382, 107671328, 107684552, 107685581; calcium/calmodulin-dependent 3',5'-cyclic nucleotide phosphodiesterase: 107656131, 107657778, pde1cb, 107676083, 107677308, 107699023; rod cGMP-specific 3',5'-cyclic phosphodiesterase subunit beta: 107681163, 107703582; cone cGMP-specific 3',5'-cyclic phosphodiesterase subunit alpha': pde6c (107653921); retinal rod rhodopsin-sensitive cGMP 3',5'-cyclic phosphodiesterase subunit delta: 107659034, pde6d (107692358); retinal rod rhodopsin-sensitive cGMP 3',5'-cyclic phosphodiesterase subunit gamma: 107676721; high affinity cGMP-specific 3',5'-cyclic phosphodiesterase 9: 107657236, 107660664, pde9aa (107661300), 107664292, 107673728, 107688655, 107696002; cGMP-specific 3',5'-cyclic phosphodiesterase: 107680903, pde5aa (107692592), pde5ab (107698679); cGMP-dependent 3',5'-cyclic phosphodiesterase: 107681906, pde2a; cAMP and cAMP-inhibited cGMP 3',5'-cyclic phosphodiesterase 10: 107660237, pde10a; cGMP-inhibited 3',5'-cyclic phosphodiesterase A: 107656239, pde3a.
  GTP => P1,P4-Bis(5'-guanosyl) tetraphosphate. P1,P4-Bis(5'-guanosyl) tetraphosphate + H2O <=> GTP + GMP (R01232, EC 3.6.1.17). Catalysed by bis(5'-nucleosidyl)-tetraphosphatase: nudt2, 107665228.
  P1,P3-Bis(5'-adenosyl) triphosphate => ADP. P1,P3-Bis(5'-adenosyl) triphosphate + H2O <=> ADP + AMP (R00187, EC 3.6.1.29). Catalysed by bis(5'-adenosyl)-triphosphatase: 107654179, 107699359; ectonucleotide pyrophosphatase/phosphodiesterase family member 4: 107654163, 107693088.
  ITP => IDP. ITP + H2O <=> IDP + Orthophosphate (R00719, EC 3.6.1.5). Catalysed by apyrase: 107657573, 107667330, 107673470, entpd1, 107702455, 107704086.
  IDP <=> ITP. ATP + IDP <=> ADP + ITP (R00722, EC 2.7.4.6). Catalysed by nucleoside-diphosphate kinase: nme7, 107660852, 107661191, nme4, 107689099, 107692347, 107694445, 107695718, 107697297, nme6, 107703638; adenylate/nucleoside-diphosphate kinase: ak9.
  ITP => IMP. ITP + H2O <=> IMP + Diphosphate (R00720, EC 3.6.1.66). Catalysed by XTP/dITP diphosphohydrolase: itpa, 107687326.
  IDP => IMP. IDP + H2O <=> IMP + Orthophosphate (R00961, EC 3.6.1.5, 3.6.1.6, 3.6.1.64). Catalysed by apyrase: 107657573, 107667330, 107673470, entpd1, 107702455, 107704086; ectonucleoside triphosphate diphosphohydrolase 5/6: entpd5a, 107663308, 107664449, 107671134, 107703876, entpd5b; soluble calcium-activated nucleotidase 1: 107671255, 107700370, cant1b; ectonucleoside triphosphate diphosphohydrolase 4: 107678413, 107698120; U8 snoRNA-decapping enzyme: 107657028, 107671960.
  ADP-ribose => D-Ribose 5-phosphate. ADP-ribose + H2O <=> AMP + D-Ribose 5-phosphate (R01054, EC 3.6.1.13, 3.6.1.53). Catalysed by manganese-dependent ADP-ribose/CDP-alcohol diphosphatase: adprm (107653999); ADP-ribose diphosphatase / 8-oxo-dGDP phosphatase / ADP-D-ribose pyrophosphorylase: 107656337, 107658859; ADP-ribose diphosphatase: 107686995, 107690277.
  alpha-D-Ribose 1-phosphate <=> D-Ribose 5-phosphate (R01057, EC 5.4.2.2, 5.4.2.7). Catalysed by phosphoglucomutase: 107671769, 107681703, 107692428, 107704513; phosphoglucomutase / phosphopentomutase: pgm2 (107656354), 107702355.
  P1,P4-Bis(5'-xanthosyl) tetraphosphate => XTP. P1,P4-Bis(5'-xanthosyl) tetraphosphate + H2O <=> XTP + Xanthosine 5'-phosphate (R02805, EC 3.6.1.17). Catalysed by bis(5'-nucleosidyl)-tetraphosphatase: nudt2, 107665228.
  XTP => Xanthosine 5'-phosphate. XTP + H2O <=> Xanthosine 5'-phosphate + Diphosphate (R02720, EC 3.6.1.66). Catalysed by XTP/dITP diphosphohydrolase: itpa, 107687326.
  dIDP <=> dITP. ATP + dIDP <=> ADP + dITP (R03530, EC 2.7.4.6). Catalysed by nucleoside-diphosphate kinase: nme7, 107660852, 107661191, nme4, 107689099, 107692347, 107694445, 107695718, 107697297, nme6, 107703638; adenylate/nucleoside-diphosphate kinase: ak9.
  dITP => 2'-Deoxyinosine 5'-phosphate. dITP + H2O <=> 2'-Deoxyinosine 5'-phosphate + Diphosphate (R03531, EC 3.6.1.66). Catalysed by XTP/dITP diphosphohydrolase: itpa, 107687326.
  dIDP => 2'-Deoxyinosine 5'-phosphate. dIDP + H2O <=> 2'-Deoxyinosine 5'-phosphate + Orthophosphate (R10235, EC 3.6.1.64). Catalysed by U8 snoRNA-decapping enzyme: 107657028, 107671960.
  Sulfate => Adenylyl sulfate. ATP + Sulfate <=> Diphosphate + Adenylyl sulfate (R00529, EC 2.7.7.4). Catalysed by 3'-phosphoadenosine 5'-phosphosulfate synthase: 107669161, 107670849, 107676020, 107680272, 107684313, 107689802.
  Adenylyl sulfate => 3'-Phosphoadenylyl sulfate. ATP + Adenylyl sulfate <=> ADP + 3'-Phosphoadenylyl sulfate (R00509, EC 2.7.1.25). Catalysed by 3'-phosphoadenosine 5'-phosphosulfate synthase: 107669161, 107670849, 107676020, 107680272, 107684313, 107689802.

Name of this pathway: Purine metabolism - Sinocyclocheilus anshuiensis
KEGG pathway sanh00230
Class: Metabolism > Nucleotide metabolism

Modules complete in this genome
  De novo purine biosynthesis, PRPP + glutamine => IMP (M00048)
  Adenine ribonucleotide biosynthesis, IMP => ADP,ATP (M00049)
  Guanine ribonucleotide biosynthesis, IMP => GDP,GTP (M00050)
  Deoxyribonucleotide biosynthesis, ADP/GDP/CDP/UDP => dATP/dGTP/dCTP/dUTP (M00053)
  PRPP biosynthesis, ribose-5P => PRPP (M00005)
  Purine degradation, xanthine => urea (M00546)
  Guanine ribonucleotide degradation, GMP => Urate (M00959)
  Adenine ribonucleotide degradation, AMP => Urate (M00958)
